Organism: Xanthomonas graminis pv. arrhenatheri LMG 727. Proteins placed by automatic annotation (unreviewed entries).

Member: long-chain-acyl-CoA dehydrogenase (EC 1.3.8.8); medium-chain acyl-CoA dehydrogenase (EC 1.3.8.7). Genes: fadE (XTALMG727_1612, A0A0K2ZMP0)
  a long-chain 2,3-saturated fatty acyl-CoA + oxidized [electron-transfer flavoprotein] + H(+) = a long-chain (2E)-enoyl-CoA + reduced [electron-transfer flavoprotein] [RHEA:17721]
  a medium-chain 2,3-saturated fatty acyl-CoA + oxidized [electron-transfer flavoprotein] + H(+) = a medium-chain (2E)-enoyl-CoA + reduced [electron-transfer flavoprotein] [RHEA:14477]
Member: 3-hydroxyacyl-CoA dehydrogenase (EC 1.1.1.35). Genes: XTALMG727_1870 (A0A0K2ZPR8), XTALMG727_2653 (A0A0K2ZW29)
  a (3S)-3-hydroxyacyl-CoA + NAD(+) = a 3-oxoacyl-CoA + NADH + H(+) [RHEA:22432]

Pathway: fatty acid beta-oxidation (lipid metabolism) in Xanthomonas graminis pv. arrhenatheri LMG 727.
